# Citrate cycle (TCA cycle) - Crenobacter cavernae
KEGG pathway ccah00020
Organism: Crenobacter cavernae (Prokaryotes > Bacteria > Betaproteobacteria > Crenobacter)
The steps and any description are KEGG's general ones. This genome's genes are matched to them by orthology.
Class: Metabolism > Carbohydrate metabolism

Citrate cycle (TCA cycle, Krebs cycle) (module M00009, complete in this genome)
Step 1: Acetyl-CoA + Oxaloacetate <=> Citrate. Citrate + CoA <=> Acetyl-CoA + H2O + Oxaloacetate (R00351, EC 2.3.3.1). Catalysed by citrate synthase: gltA (DWG20_00980).
Step 2: Citrate <=> Isocitrate. Citrate <=> cis-Aconitate + H2O (R01325, EC 4.2.1.3). Catalysed by aconitate hydratase: DWG20_15010; aconitate hydratase 2 / 2-methylisocitrate dehydratase: acnB (DWG20_15000). Then: Isocitrate <=> cis-Aconitate + H2O (R01900, EC 4.2.1.3). Catalysed by aconitate hydratase: DWG20_15010; aconitate hydratase 2 / 2-methylisocitrate dehydratase: acnB. Alternatively: Citrate <=> Isocitrate (R01324, EC 4.2.1.3). Catalysed by aconitate hydratase: DWG20_15010; aconitate hydratase 2 / 2-methylisocitrate dehydratase: acnB.
Step 3: Isocitrate => 2-Oxoglutarate. Isocitrate + NADP+ <=> Oxalosuccinate + NADPH + H+ (R01899, EC 1.1.1.42). Catalysed by isocitrate dehydrogenase: DWG20_08465, DWG20_08470. Then: Oxalosuccinate <=> 2-Oxoglutarate + CO2 (R00268, EC 1.1.1.42). Catalysed by isocitrate dehydrogenase: DWG20_08465, DWG20_08470. Alternatively: Isocitrate + NADP+ <=> 2-Oxoglutarate + CO2 + NADPH + H+ (R00267, EC 1.1.1.42). Catalysed by isocitrate dehydrogenase: DWG20_08465, DWG20_08470.
Step 4: 2-Oxoglutarate + Enzyme N6-(lipoyl)lysine => [Dihydrolipoyllysine-residue succinyltransferase] S-succinyldihydrolipoyllysine. 2-Oxoglutarate + Thiamin diphosphate <=> 3-Carboxy-1-hydroxypropyl-ThPP + CO2 (R00621, EC 1.2.4.2). Catalysed by 2-oxoglutarate dehydrogenase E1 component: DWG20_00975. Then: 3-Carboxy-1-hydroxypropyl-ThPP + Enzyme N6-(lipoyl)lysine <=> [Dihydrolipoyllysine-residue succinyltransferase] S-succinyldihydrolipoyllysine + Thiamin diphosphate (R03316, EC 1.2.4.2). Catalysed by 2-oxoglutarate dehydrogenase E1 component: DWG20_00975. Alternatively: 2-Oxoglutarate + Enzyme N6-(lipoyl)lysine <=> [Dihydrolipoyllysine-residue succinyltransferase] S-succinyldihydrolipoyllysine + CO2 (R01700, EC 1.2.4.2). Catalysed by 2-oxoglutarate dehydrogenase E1 component: DWG20_00975.
Step 5: [Dihydrolipoyllysine-residue succinyltransferase] S-succinyldihydrolipoyllysine <=> Succinyl-CoA + Enzyme N6-(dihydrolipoyl)lysine. Succinyl-CoA + Enzyme N6-(dihydrolipoyl)lysine <=> CoA + [Dihydrolipoyllysine-residue succinyltransferase] S-succinyldihydrolipoyllysine (R02570, EC 2.3.1.61). Catalysed by 2-oxoglutarate dehydrogenase E2 component (dihydrolipoamide succinyltransferase): DWG20_00970.
Step 6: Enzyme N6-(dihydrolipoyl)lysine <=> Enzyme N6-(lipoyl)lysine. Enzyme N6-(dihydrolipoyl)lysine + NAD+ <=> Enzyme N6-(lipoyl)lysine + NADH + H+ (R07618, EC 1.8.1.4). Catalysed by dihydrolipoyl dehydrogenase: lpdA (DWG20_00965), lpdA (DWG20_06495), DWG20_13515.
Step 7: Succinyl-CoA <=> Succinate. ATP + Succinate + CoA <=> ADP + Orthophosphate + Succinyl-CoA (R00405, EC 6.2.1.5). Catalysed by succinyl-CoA synthetase alpha subunit: DWG20_00955; succinyl-CoA synthetase beta subunit: DWG20_00960.
Step 8: Succinate <=> Fumarate. Quinone + Succinate <=> Hydroquinone + Fumarate (R02164, EC 1.3.5.1). Catalysed by succinate dehydrogenase flavoprotein subunit: sdhA (DWG20_00995); succinate dehydrogenase iron-sulfur subunit: DWG20_00990; succinate dehydrogenase cytochrome b subunit: sdhC (DWG20_01005); succinate dehydrogenase membrane anchor subunit: sdhD (DWG20_01000).
Step 9: Fumarate <=> (S)-Malate. (S)-Malate <=> Fumarate + H2O (R01082, EC 4.2.1.2). Catalysed by fumarate hydratase, class I: DWG20_09160; fumarate hydratase, class II: fumC (DWG20_09155).
Step 10: (S)-Malate <=> Oxaloacetate. (S)-Malate + NAD+ <=> Oxaloacetate + NADH + H+ (R00342, EC 1.1.1.37). Catalysed by malate dehydrogenase: DWG20_01015.

Pyruvate oxidation, pyruvate => acetyl-CoA (module M00307, complete in this genome)
Step 1: Pyruvate + Thiamin diphosphate => 2-(alpha-Hydroxyethyl)thiamine diphosphate. Pyruvate + Thiamin diphosphate <=> 2-(alpha-Hydroxyethyl)thiamine diphosphate + CO2 (R00014, EC 1.2.4.1). Catalysed by pyruvate dehydrogenase E1 component: aceE (DWG20_06485).
Step 2: 2-(alpha-Hydroxyethyl)thiamine diphosphate + Enzyme N6-(lipoyl)lysine <=> [Dihydrolipoyllysine-residue acetyltransferase] S-acetyldihydrolipoyllysine + Thiamin diphosphate (R03270, EC 1.2.4.1). Catalysed by pyruvate dehydrogenase E1 component: aceE.
Step 3: [Dihydrolipoyllysine-residue acetyltransferase] S-acetyldihydrolipoyllysine <=> Acetyl-CoA + Enzyme N6-(dihydrolipoyl)lysine. Acetyl-CoA + Enzyme N6-(dihydrolipoyl)lysine <=> CoA + [Dihydrolipoyllysine-residue acetyltransferase] S-acetyldihydrolipoyllysine (R02569, EC 2.3.1.12). Catalysed by pyruvate dehydrogenase E2 component (dihydrolipoyllysine-residue acetyltransferase): aceF (DWG20_06490).
Alternative to steps 1-3: Pyruvate => Acetyl-CoA. Pyruvate + CoA + NAD+ <=> Acetyl-CoA + CO2 + NADH + H+ (R00209, EC 1.2.1.104). Catalysed by pyruvate dehydrogenase E1 component: aceE; dihydrolipoyl dehydrogenase: lpdA, DWG20_13515; pyruvate dehydrogenase E2 component (dihydrolipoyllysine-residue acetyltransferase): aceF.
Step 4: Enzyme N6-(dihydrolipoyl)lysine <=> Enzyme N6-(lipoyl)lysine. Reaction R07618 (lpdA, DWG20_13515), as in step 6 of module M00009.

Modules complete in this genome
Citrate cycle, first carbon oxidation, oxaloacetate => 2-oxoglutarate (M00010)
Citrate cycle, second carbon oxidation, 2-oxoglutarate => oxaloacetate (M00011)
Citrate cycle (TCA cycle, Krebs cycle) (M00009)
Pyruvate oxidation, pyruvate => acetyl-CoA (M00307)
Methylcitrate cycle (M00982)
